Amino sugar and nucleotide sugar metabolism - Drepanopeziza brunnea
KEGG pathway mbe00520
Organism: Drepanopeziza brunnea (Eukaryotes > Fungi > Ascomycetes > Leotiomycetes)
Projected from a reference pathway through KEGG orthologs, so not all of it need apply to this organism.
Class: Metabolism > Glycan biosynthesis and metabolism

UDP-GlcNAc biosynthesis, eukaryotes, Fru-6P => UDP-GlcNAc (module M00892, complete in this genome)
(1) D-Fructose 6-phosphate => D-Glucosamine 6-phosphate. L-Glutamine + D-Fructose 6-phosphate <=> L-Glutamate + D-Glucosamine 6-phosphate (R00768, EC 2.6.1.16). Catalysed by glutamine---fructose-6-phosphate transaminase (isomerizing): MBM_06238.
(2) D-Glucosamine 6-phosphate => N-Acetyl-D-glucosamine 6-phosphate. Acetyl-CoA + D-Glucosamine 6-phosphate <=> CoA + N-Acetyl-D-glucosamine 6-phosphate (R02058, EC 2.3.1.4). Catalysed by glucosamine-phosphate N-acetyltransferase: MBM_05305.
(3) N-Acetyl-D-glucosamine 6-phosphate <=> N-Acetyl-alpha-D-glucosamine 1-phosphate (R08193, EC 5.4.2.3). Catalysed by phosphoacetylglucosamine mutase: MBM_08567.
(4) N-Acetyl-alpha-D-glucosamine 1-phosphate => UDP-N-acetyl-alpha-D-glucosamine. UTP + N-Acetyl-alpha-D-glucosamine 1-phosphate <=> Diphosphate + UDP-N-acetyl-alpha-D-glucosamine (R00416, EC 2.7.7.23). Catalysed by UDP-N-acetylglucosamine/UDP-N-acetylgalactosamine diphosphorylase: MBM_03405.

UDP-Glc biosynthesis, Glc => UDP-Glc (module M00549, complete in this genome)
(1) alpha-D-Glucose => alpha-D-Glucose 6-phosphate. ATP + alpha-D-Glucose <=> ADP + alpha-D-Glucose 6-phosphate (R01786, EC 2.7.1.1). Catalysed by hexokinase: MBM_09612, MBM_09896.
(2) alpha-D-Glucose 6-phosphate <=> D-Glucose 1-phosphate. D-Glucose 1-phosphate <=> alpha-D-Glucose 6-phosphate (R00959, EC 5.4.2.2). Catalysed by phosphoglucomutase: MBM_08593.
(3) D-Glucose 1-phosphate <=> UDP-glucose. UTP + D-Glucose 1-phosphate <=> Diphosphate + UDP-glucose (R00289, EC 2.7.7.9). Catalysed by UTP--glucose-1-phosphate uridylyltransferase: MBM_09963.

GDP-Man biosynthesis, Man => GDP-Man (module M01015, complete in this genome)
(1) D-Mannose => D-Mannose 6-phosphate. ATP + D-Mannose <=> ADP + D-Mannose 6-phosphate (R01326, EC 2.7.1.1). Catalysed by hexokinase: MBM_09612, MBM_09896.
(2) D-Mannose 6-phosphate <=> D-Mannose 1-phosphate (R01818, EC 5.4.2.8). Catalysed by phosphomannomutase: MBM_04436; phosphomannomutase: MBM_02406.
(3) D-Mannose 1-phosphate <=> GDP-mannose. GTP + D-Mannose 1-phosphate <=> Diphosphate + GDP-mannose (R00885, EC 2.7.7.13). Catalysed by mannose-1-phosphate guanylyltransferase: MBM_01043, MBM_05167.

UDP-Gal biosynthesis, Gal => UDP-Gal (module M00554, complete in this genome)
(1) alpha-D-Galactose => alpha-D-Galactose 1-phosphate. ATP + alpha-D-Galactose <=> ADP + alpha-D-Galactose 1-phosphate (R01092, EC 2.7.1.6). Catalysed by galactokinase: MBM_03599.
(2) alpha-D-Galactose 1-phosphate <=> UDP-alpha-D-galactose. UDP-glucose + alpha-D-Galactose 1-phosphate <=> D-Glucose 1-phosphate + UDP-alpha-D-galactose (R00955, EC 2.7.7.12). Catalysed by UDPglucose--hexose-1-phosphate uridylyltransferase: MBM_06631.

UDP-Galf biosynthesis, UDP-Glc => UDP-Galf (module M01004, complete in this genome)
(1) UDP-glucose <=> UDP-alpha-D-galactose (R00291, EC 5.1.3.2). Catalysed by UDP-glucose 4-epimerase: MBM_02727, MBM_03275.
(2) UDP-alpha-D-galactose <=> UDP-alpha-D-galactofuranose (R00505, EC 5.4.99.9). Catalysed by UDP-galactopyranose mutase: MBM_07753.

Further reactions
N-Acetyl-alpha-D-galactosamine 1-phosphate <=> UDP-N-acetyl-D-galactosamine. UTP + N-Acetyl-alpha-D-galactosamine 1-phosphate <=> Diphosphate + UDP-N-acetyl-D-galactosamine (R10183, EC 2.7.7.83). Catalysed by UDP-N-acetylglucosamine/UDP-N-acetylgalactosamine diphosphorylase: MBM_03405.
UDP-glucose => UDP-glucuronate. UDP-glucose + H2O + 2 NAD+ <=> UDP-glucuronate + 2 NADH + 2 H+ (R00286, EC 1.1.1.22). Catalysed by UDPglucose 6-dehydrogenase: MBM_05500.
D-Fructose 6-phosphate <=> D-Mannose 6-phosphate. D-Mannose 6-phosphate <=> D-Fructose 6-phosphate (R00772, EC 5.3.1.8). Catalysed by mannose-6-phosphate isomerase: MBM_06529.
UDP-N-acetyl-alpha-D-glucosamine => Chitin. UDP-N-acetyl-alpha-D-glucosamine + Chitin <=> UDP + Chitin (R02335, EC 2.4.1.16). Catalysed by chitin synthase: MBM_00722, MBM_00723, MBM_01742, MBM_01977, MBM_06183, MBM_07930, MBM_08081.
Chitin => N-Acetyl-D-glucosamine. Chitin + H2O <=> N-Acetyl-D-glucosamine + Chitin (R01206, EC 3.2.1.14, 3.2.1.231). Catalysed by chitinase: MBM_00935, MBM_03960, MBM_04167, MBM_07444, MBM_07851; exo-chitodextrinase (reducing end): MBM_07106.
N-Acetyl-D-glucosamine 6-phosphate => D-Glucosamine 6-phosphate. N-Acetyl-D-glucosamine 6-phosphate + H2O <=> D-Glucosamine 6-phosphate + Acetate (R02059, EC 3.5.1.25). Catalysed by N-acetylglucosamine-6-phosphate deacetylase: MBM_04590.
D-Glucosamine => D-Glucosamine 6-phosphate. ATP + D-Glucosamine <=> ADP + D-Glucosamine 6-phosphate (R01961, EC 2.7.1.1). Catalysed by hexokinase: MBM_09612, MBM_09896.
Chitin => Chitobiose. Chitin + H2O <=> Chitobiose + Chitin (R02334, EC 3.2.1.14). Catalysed by chitinase: MBM_00935, MBM_03960, MBM_04167, MBM_07444, MBM_07851.
Chitobiose => N-Acetyl-D-glucosamine. Chitobiose + H2O <=> 2 N-Acetyl-D-glucosamine (R00022, EC 3.2.1.52). Catalysed by beta-N-acetylhexosaminidase: MBM_05716; hexosaminidase: MBM_04741, MBM_09279.
alpha-D-Glucose 6-phosphate <=> beta-D-Fructose 6-phosphate (R02740, EC 5.3.1.9). Catalysed by glucose-6-phosphate isomerase: MBM_06637.
alpha-D-Glucose 6-phosphate <=> D-Fructose 6-phosphate (R13199, EC 5.3.1.9). Catalysed by glucose-6-phosphate isomerase: MBM_06637.
Arabinan => L-Arabinose. Arabinan + H2O <=> Arabinan + L-Arabinose (R01762, EC 3.2.1.55). Catalysed by alpha-L-arabinofuranosidase: MBM_04632, MBM_06057; non-reducing end alpha-L-arabinofuranosidase: MBM_00166.
D-Fructose => D-Fructose 6-phosphate. ATP + D-Fructose <=> ADP + D-Fructose 6-phosphate (R00760, EC 2.7.1.1). Catalysed by hexokinase: MBM_09612, MBM_09896.

Modules complete in this genome
UDP-Glc biosynthesis, Glc => UDP-Glc (M00549)
UDP-Gal biosynthesis, Gal => UDP-Gal (M00554)
UDP-GlcNAc biosynthesis, eukaryotes, Fru-6P => UDP-GlcNAc (M00892)
UDP-Galf biosynthesis, UDP-Glc => UDP-Galf (M01004)
GDP-Man biosynthesis, Man => GDP-Man (M01015)
GDP-Man biosynthesis, Fru-6P => GDP-Man (M01000)
